Organism: Marininema mesophilum. Proteins placed by automatic annotation (unreviewed entries).

Sub-pathway: XMP from IMP
Step 1 of 1: IMP dehydrogenase (EC 1.1.1.205). Genes: guaB (SAMN05444487_11339, A0A1H3ACI3)
  IMP + NAD(+) + H2O = XMP + NADH + H(+) [RHEA:11708]

Pathway: XMP biosynthesis via de novo pathway (purine metabolism) in Marininema mesophilum.
